Protein glycosylation in Helicobacter enhydrae

Class: Protein modification. Proteins placed by automatic annotation (unreviewed entries).

Member: alpha-1,3-mannosyl-glycoprotein 2-beta-N-acetylglucosaminyltransferase (EC 2.4.1.101). Genes: BBW65_04050 (A0A1B1U5H3)
  N(4)-(alpha-D-Man-(1->3)-[alpha-D-Man-(1->3)-[alpha-D-Man-(1->6)]-alpha-D-Man-(1->6)]-beta-D-Man-(1->4)-beta-D-GlcNAc-(1->4)-beta-D-GlcNAc)-L-asparaginyl-[protein] (N-glucan mannose isomer 5A1,2) + UDP-N-acetyl-alpha-D-glucosamine = N(4)-{beta-D-GlcNAc-(1->2)-alpha-D-Man-(1->3)-[alpha-D-Man-(1->3)-[alpha-D-Man-(1->6)]-alpha-D-Man-(1->6)]-beta-D-Man-(1->4)-beta-D-GlcNAc-(1->4)-beta-D-GlcNAc}-L-asparaginyl-[protein] + UDP + H(+) [RHEA:11456]
